FMN biosynthesis in Epilithonimonas vandammei

Class: Cofactor biosynthesis. Proteins placed by automatic annotation (unreviewed entries).

Sub-pathway: FMN from riboflavin (ATP route)
Step 1 of 1: riboflavin kinase (EC 2.7.1.26); FAD synthase (EC 2.7.7.2). Genes: EIB74_09775 (A0A3G8Y4E1)
  riboflavin + ATP = FMN + ADP + H(+) [RHEA:14357]
  FMN + ATP + H(+) = FAD + diphosphate [RHEA:17237]
